Isoprenoid biosynthesis in Chloroflexus aggregans DSM 9485

Genome GCF_000021945.1 (Chloroflexota); 8 of 18 orthologous groups present.

- GlpA, Glycerol-3-phosphate dehydrogenase (COG0578; EC 1.1.5.3): CAGG_RS00365 (WP_012615390.1, 556 aa)
  a quinone + sn-glycerol 3-phosphate = dihydroxyacetone phosphate + a quinol
- DAK1, Dihydroxyacetone kinase (COG2376; EC 2.7.1.29;EC 2.7.1.121): CAGG_RS00375 (WP_012615392.1, 214 aa), CAGG_RS00380 (WP_012615393.1, 332 aa), CAGG_RS09965 (WP_015940751.1, 215 aa)
  dihydroxyacetone + ATP = dihydroxyacetone phosphate + ADP + H(+); dihydroxyacetone + phosphoenolpyruvate = dihydroxyacetone phosphate + pyruvate
- PksG, 3-hydroxy-3-methylglutaryl CoA synthase (COG3425; EC 2.3.3.10): CAGG_RS05655 (WP_012616416.1, 349 aa)
  acetoacetyl-CoA + acetyl-CoA + H2O = (3S)-3-hydroxy-3-methylglutaryl-CoA + CoA + H(+)
- HMG1, Hydroxymethylglutaryl-CoA reductase (COG1257; EC 1.1.1.34): CAGG_RS05650 (WP_012616415.1, 440 aa)
  (R)-mevalonate + 2 NADP(+) + CoA = (3S)-3-hydroxy-3-methylglutaryl-CoA + 2 NADPH + 2 H(+)
- ERG12, Mevalonate kinase (COG1577; EC 2.7.1.36): CAGG_RS12245 (WP_015941191.1, 314 aa)
  (R)-mevalonate + ATP = (R)-5-phosphomevalonate + ADP + H(+)
- MVD1, Mevalonate pyrophosphate decarboxylase (COG3407; EC 4.1.1.33): CAGG_RS16855 (WP_015942081.1, 389 aa)
  (R)-5-diphosphomevalonate + ATP = isopentenyl diphosphate + ADP + CO2 + phosphate
- LldD, Isopentenyl-diphosphate delta-isomerase (COG1304; EC 5.3.3.2): CAGG_RS02115 (WP_012615746.1, 346 aa)
  isopentenyl diphosphate = dimethylallyl diphosphate
- IspA, Geranylgeranyl pyrophosphate synthase (COG0142; EC 2.5.1.10): CAGG_RS04455 (WP_012616184.1, 361 aa), CAGG_RS07955 (WP_015940364.1, 343 aa), CAGG_RS15280 (WP_015941779.1, 305 aa)
  isopentenyl diphosphate + (2E)-geranyl diphosphate = (2E,6E)-farnesyl diphosphate + diphosphate
Not found in this genome: GpsA (COG0240), GldA (COG0371), ERG8 (COG3890), Idi (COG1443), Dxr (COG0743), IspD (COG1211), IspE (COG1947), IspF (COG0245), IspG (COG0821), IspH (COG0761)
